Metabolic network rhea_PYRFU of Pyrococcus furiosus (strain ATCC 43587 / DSM 3638 / JCM 8422 / Vc1): one group of reactions.

- glutaminase: L-glutamine + H2O <=> NH4(+) + L-glutamate [generic compartment 1]. Genes: carA or hisH or pdxT or purQ or pyrG
- S-adenosylhomocysteine deaminase: S-adenosyl-L-homocysteine + H(+) + H2O <=> S-inosyl-L-homocysteine + NH4(+) [generic compartment 1]. Genes: PF_RS07730
- S-methyl-5'-thioadenosine deaminase: S-methyl-5'-thioadenosine + H(+) + H2O <=> S-methyl-5'-thioinosine + NH4(+) [generic compartment 1]. Genes: PF_RS07730
- 2-iminobutanoate/2-iminopropanoate deaminase: 2-iminobutanoate + H2O <=> 2-oxobutanoate + NH4(+) [generic compartment 1]. Genes: ridA
- 2-iminobutanoate/2-iminopropanoate deaminase: pyruvate + NH4(+) <=> 2-iminopropanoate + H2O [generic compartment 1]. Genes: ridA
- phosphoribosyl-AMP cyclohydrolase: 1-(5-phospho-beta-D-ribosyl)-5-[(5-phospho-beta-D-ribosylamino)methylideneamino]imidazole-4-carboxamide <=> 1-(5-phospho-beta-D-ribosyl)-5'-AMP + H2O [generic compartment 1]. Genes: hisIE
- dCTP deaminase: H(+) + dCTP + H2O <=> dUTP + NH4(+) [generic compartment 1]. Genes: dcd
- [amino group carrier protein]-lysine hydrolase: [amino-group carrier protein]-C-terminal-L-glutamate + L-lysine <=> [amino-group carrier protein]-C-terminal-gamma-(L-lysyl)-L-glutamate + H2O [generic compartment 1]. Genes: PF_RS08515
- protein deglycase: L-arginyl-[protein] + lactate <=> N(omega)-(1-hydroxy-2-oxopropyl)-L-arginyl-[protein] + H2O [generic compartment 1]. Genes: pfpI
- protein deglycase: N(6)-(1-hydroxy-2-oxopropyl)-L-lysyl-[protein] + H2O <=> L-lysyl-[protein] + lactate [generic compartment 1]. Genes: pfpI
- protein deglycase: L-cysteinyl-[protein] + lactate <=> S-(1-hydroxy-2-oxopropyl)-L-cysteinyl-[protein] + H2O [generic compartment 1]. Genes: pfpI
- [amino group carrier protein]-ornithine hydrolase: [amino-group carrier protein]-C-terminal-gamma-(L-ornithyl)-L-glutamate + H2O <=> [amino-group carrier protein]-C-terminal-L-glutamate + L-ornithine [generic compartment 1]. Genes: PF_RS08515
- protein deglycase: L-arginyl-[protein] + glycolate <=> N(omega)-(1-hydroxy-2-oxoethyl)-L-arginyl-[protein] + H2O [generic compartment 1]. Genes: pfpI
- protein deglycase: N(6)-(1-hydroxy-2-oxoethyl)-L-lysyl-[protein] + H2O <=> L-lysyl-[protein] + glycolate [generic compartment 1]. Genes: pfpI
- protein deglycase: L-cysteinyl-[protein] + glycolate <=> S-(1-hydroxy-2-oxoethyl)-L-cysteinyl-[protein] + H2O [generic compartment 1]. Genes: pfpI
- GTP cyclohydrolase IV: GTP + H2O <=> diphosphate + 7,8-dihydroneopterin 2',3'-cyclic phosphate + H(+) + formate [generic compartment 1]. Genes: PF_RS09255
- 5-oxoprolinase (ATP-hydrolyzing): ADP + H(+) + L-glutamate + phosphate <=> ATP + 5-oxo-L-proline + 2 H2O [generic compartment 1]. Genes: PF_RS06365
- asparaginase: L-asparagine + H2O <=> L-aspartate + NH4(+) [generic compartment 1]. Genes: PF_RS00725 or PF_RS10350
- 1-aminocyclopropane-1-carboxylate deaminase: 1-aminocyclopropane-1-carboxylate + H2O <=> 2-oxobutanoate + NH4(+) [generic compartment 1]. Genes: PF_RS00055
- dihydroorotase: (S)-dihydroorotate + H2O <=> N-carbamoyl-L-aspartate + H(+) [generic compartment 1]. Genes: PF_RS00960

Group: Hydrolases: acting on carbon-nitrogen bonds, other than peptide bonds (EC 3.5)
